Vibrio tarriae 2521-89

Carbohydrate-active enzymes of this genome, by CAZy family (locus or protein name [GenBank protein]).
Taxonomy ID: 2014742
Lineage: cellular organisms; Bacteria; Pseudomonadati; Pseudomonadota; Gammaproteobacteria; Vibrionales; Vibrionaceae; Vibrio
Glycoside Hydrolases (GH) in 35 proteins; GlycosylTransferases (GT) in 23 proteins; Polysaccharide Lyases (PL) in 2 proteins; Carbohydrate Esterases (CE) in 5 proteins; Auxiliary Activitys (AA) in 2 proteins; Carbohydrate-Binding Modules (CBM) in 14 proteins

GH1
  CEQ48_11220 [ASK55327.1]
GH2
  CEQ48_07325 (LacZ) [ASK56843.1]
GH3
  CEQ48_05480 [ASK54280.1]
  CEQ48_15410 [ASK56097.1]
GH4
  CEQ48_12305 [ASK55526.1]
  CEQ48_14935 [ASK56015.1]
GH9
  CEQ48_15785 [ASK56167.1]
GH13
  CEQ48_14360 (TreC) [ASK55904.1]
  CEQ48_01770 [ASK53558.1]
GH18
  CEQ48_00275 [ASK53342.1]
GH18+CBM5
  CEQ48_02705 [ASK53724.1]
GH20
  CEQ48_07860 [ASK54726.1]
  CEQ48_15795 [ASK56169.1]
GH23
  CEQ48_15375 [ASK56090.1]
  CEQ48_16565 [ASK56305.1]
  CEQ48_14560 [ASK55944.1]
GH23+CBM50+CBM50+CBM50
  CEQ48_07770 [ASK54709.1]
GH32
  CEQ48_05060 [ASK54145.1]
GH36
  CEQ48_10615 [ASK55218.1]
GH73
  CEQ48_07985 [ASK54748.1]
GH77
  CEQ48_02785 [ASK53738.1]
GH88
  CEQ48_01555 [ASK53519.1]
GH94
  CEQ48_15800 [ASK56170.1]
GH102
  CEQ48_07425 [ASK54642.1]
GH103
  CEQ48_09190 [ASK54957.1]
GH108
  CEQ48_03825 [ASK53935.1]
GH112
  CEQ48_01550 (GnpA) [ASK53518.1]
GH154
  CEQ48_01520 [ASK53512.1]
GH186
  CEQ48_12285 [ASK55522.1]
GHnc
  CEQ48_11705 [ASK55419.1]
  CEQ48_08885 [ASK54901.1]
  CEQ48_14155 [ASK55868.1]
GT1
  CEQ48_06605 [ASK54489.1]
GT2
  CEQ48_17995 [ASK56540.1]
  CEQ48_17875 [ASK56520.1]
  CEQ48_17845 [ASK56514.1]
GT4
  CEQ48_17745 (fragment) [ASK56495.1]
  CEQ48_14260 [ASK55888.1]
  CEQ48_17725 [ASK56491.1]
  CEQ48_17750 (fragment) [ASK56496.1]
  CEQ48_14285 [ASK55893.1]
GT4+CE4
  CEQ48_17925 [ASK56528.1]
GT5
  CEQ48_10415 [ASK55181.1]
GT9
  CEQ48_17940 (WaaF) [ASK56530.1]
  CEQ48_17990 [ASK56539.1]
  CEQ48_18000 [ASK56541.1]
GT19
  CEQ48_07730 [ASK54701.1]
GT28
  CEQ48_07025 (MurG) [ASK54567.1]
GT30
  CEQ48_17955 [ASK56533.1]
GT32
  CEQ48_17950 [ASK56532.1]
GT35
  CEQ48_02790 [ASK53739.1]
GT51
  CEQ48_15850 (MrcB) [ASK56180.1]
  CEQ48_05840 [ASK54349.1]
GT119
  CEQ48_07020 [ASK54566.1]
  CEQ48_14150 [ASK55867.1]
PL8+CBM96
  CEQ48_01545 [ASK53517.1]
PLnc
  CEQ48_14240 [ASK55884.1]
CE4+CBM12+CBM12
  CEQ48_12325 [ASK55530.1]
CE9
  CEQ48_13935 [ASK55826.1]
  CEQ48_13385 (NagA) [ASK55727.1]
CE11
  CEQ48_07050 [ASK54572.1]
AA10+CBM5
  CEQ48_02000 [ASK53599.1]
AA10+CBM73
  CEQ48_04315 [ASK54272.1]
CBM5+CBM73+GH18
  CEQ48_09210 [ASK54961.1]
CBM48+GH13
  CEQ48_02325 (GlgX) [ASK53657.1]
  CEQ48_02780 [ASK53737.1]
CBM50
  CEQ48_16200 [ASK56238.1]
  CEQ48_14920 [ASK56012.1]
  CEQ48_18885 [ASK56690.1]
CBM50+CBM50+CBM50
  CEQ48_17270 [ASK56423.1]